Hexose metabolism in Orthonyx spaldingii

Class: Carbohydrate metabolism. Proteins placed by automatic annotation (unreviewed entries).

Member: aldose 1-epimerase (EC 5.1.3.3). Genes: Galm (ORTSPA_R11120, A0A7K8GB00)
  alpha-D-glucose = beta-D-glucose [RHEA:10264]
  alpha-D-galactose = beta-D-galactose [RHEA:28675]
Member: hexokinase (EC 2.7.1.1); glucokinase (EC 2.7.1.2). Genes: Hk2 (ORTSPA_R06684, A0A7K8GR34), Hk1_0 (ORTSPA_R13201, A0A7K8GTE3), Hk1_1 (ORTSPA_R13213, A0A7K8GTR1)
  D-glucose + ATP = D-glucose 6-phosphate + ADP + H(+) [RHEA:17825]
  a D-hexose + ATP = a D-hexose 6-phosphate + ADP + H(+) [RHEA:22740]
  D-fructose + ATP = D-fructose 6-phosphate + ADP + H(+) [RHEA:16125]
Member: hexokinase (EC 2.7.1.1); glucokinase (EC 2.7.1.2). Genes: Hk3 (ORTSPA_R10166, A0A7K8G997), Gck (ORTSPA_R04101, A0A7K8GAR1)
  D-glucose + ATP = D-glucose 6-phosphate + ADP + H(+) [RHEA:17825]
  a D-hexose + ATP = a D-hexose 6-phosphate + ADP + H(+) [RHEA:22740]
  D-fructose + ATP = D-fructose 6-phosphate + ADP + H(+) [RHEA:16125]
  D-mannose + ATP = D-mannose 6-phosphate + ADP + H(+) [RHEA:11028]
